Benzoate degradation - Sulfurisphaera ohwakuensis
KEGG pathway soh00362
Organism: Sulfurisphaera ohwakuensis (Prokaryotes > Archaea > Thermoproteota > Sulfurisphaera)
Genes are placed on KEGG's reference pathway by orthology. The organism may not use every step.
Class: Metabolism > Xenobiotics biodegradation and metabolism

[Reactions]
Cyclohexane-1-carboxylate => trans-4-Hydroxycyclohexanecarboxylate. Cyclohexane-1-carboxylate + 2 Reduced ferredoxin + Oxygen + 2 H+ <=> trans-4-Hydroxycyclohexanecarboxylate + 2 Oxidized ferredoxin + H2O (R13327, EC 1.14.15.40). Catalysed by 3-phenylpropionate/trans-cinnamate dioxygenase ferredoxin reductase component: D1869_14870.
Crotonoyl-CoA => (S)-3-Hydroxybutanoyl-CoA. (S)-3-Hydroxybutanoyl-CoA <=> Crotonoyl-CoA + H2O (R03026, EC 4.2.1.17). Catalysed by enoyl-CoA hydratase: D1869_13235.
Acetoacetyl-CoA => Acetyl-CoA. 2 Acetyl-CoA <=> CoA + Acetoacetyl-CoA (R00238, EC 2.3.1.9). Catalysed by acetyl-CoA C-acetyltransferase: D1869_02405, D1869_07605, D1869_10190, D1869_10195, D1869_13245, D1869_14805, D1869_14890.
